PpGpp biosynthesis in Actinophytocola xinjiangensis

Class: Purine metabolism. Proteins placed by automatic annotation (unreviewed entries).

Sub-pathway: ppGpp from GTP
Step 1 of 2: GTP diphosphokinase (EC 2.7.6.5). Genes: BLA60_00285 (A0A7Z0WST4)
  GTP + ATP = guanosine 3'-diphosphate 5'-triphosphate + AMP [RHEA:22088]
